UDP-N-acetyl-alpha-D-glucosamine biosynthesis in Amblyomma parvum

Class: Nucleotide-sugar biosynthesis. Proteins placed by automatic annotation (unreviewed entries).

Sub-pathway: alpha-D-glucosamine 6-phosphate from D-fructose 6-phosphate
Step 1 of 1: glutamine--fructose-6-phosphate transaminase (isomerizing) (EC 2.6.1.16). Genes: A0A023G024
  D-fructose 6-phosphate + L-glutamine = D-glucosamine 6-phosphate + L-glutamate [RHEA:13237]
